Pentose and glucuronate interconversions in Pandoraea commovens
Subsystem of 2508289.5 (emmamglass/ProbioticsAndWomensHealth), a genome-scale metabolic model of Pandoraea commovens. It holds 4 reactions and 15 genes.
The model file names no subsystems; reactions are grouped by the subsystem or pathway that their identifiers have in BiGG, VMH, KEGG or MetaCyc, so a group may be only a fragment of its pathway.
Gene identifiers with a prefix, such as pspu:NA29_17045, appear to be sequence matches in KEGG and can belong to other species.

1. 2,5-dioxopentanoate:NADP+ 5-oxidoreductase (rxn00196_c), EC 1.2.1.26, 1.2.1.3
   2,5-Dioxopentanoate + H2O + NADP <=> NADPH + 2-Oxoglutarate + 2 H+  (cytosol)
   Genes: pspu:NA29_17045 or ctt:CtCNB1_3907 or pspu:NA29_24800 or sld:T261_0279 or pspu:NA29_07465 or pox:MB84_11100 or bxe:Bxe_A0172 or pspu:NA29_10805 or halj:G9465_10990 or pfib:PI93_004755 or cnc:CNE_BB1p05400

2. D-mannonate hydro-lyase (rxn03885_c), EC 4.2.1.8
   D-Mannonate => 2-keto-3-deoxygluconate + H2O  (cytosol)
   Genes: csz:CSSP291_08550 or sgl:SG1838

3. D-Altronate:NAD+ 3-oxidoreductase (rxn01857_c), EC 1.1.1.58
   D-Altronate + NAD <=> D-Tagaturonate + NADH + H+  (cytosol)
   Genes: sbu:SpiBuddy_3010

4. GALU (rxn38117_c), EC 2.7.7.9
   UTP + Glucose-1-phosphate <=> PPi + UDP-glucose  (cytosol)
   Genes: pspu:NA29_12085